MapMan bin: Solute transport > channels > MIP family
Species: Capsicum annuum
Database: MapMan bin assignment (PLAZA 5.0)
Identifier: 24.3.1
Parent bin: Solute transport > channels
Child terms with annotated genes: Solute transport > channels > MIP family > Nodulin-26-like intrinsic protein (NIP) (9); Solute transport > channels > MIP family > plasma membrane intrinsic protein (PIP) (15); Solute transport > channels > MIP family > tonoplast intrinsic protein (TIP) (20); Solute transport > channels > MIP family > small basic intrinsic protein (SIP) (3); Solute transport > channels > MIP family > X-intrinsic protein (XIP) (2)

Solute transport > channels > MIP family > Nodulin-26-like intrinsic protein (NIP) (9):
CAN.G1569.5, CAN.G792.10, CAN.G1545.1, CAN.G1298.6, CAN.G625.87, CAN.G65.203, CAN.G411.29, CAN.G411.30, CAN.G407.53

Solute transport > channels > MIP family > plasma membrane intrinsic protein (PIP) (15):
CAN.G815.3, CAN.G888.6, CAN.G613.1, CAN.G888.8, CAN.G888.7, CAN.G1184.2, CAN.G216.2, CAN.G1169.2, CAN.G631.27, CAN.G920.3, CAN.G774.55, CAN.G890.5, CAN.G588.86, CAN.G792.78, CAN.G78.85

Solute transport > channels > MIP family > tonoplast intrinsic protein (TIP) (20):
- CAN.G1152.13
- CAN.G1381.8
- CAN.G1381.9
- CAN.G1432.12
- CAN.G280.18
- CAN.G298.1
- CAN.G298.2
- CAN.G298.3
- CAN.G298.4
- CAN.G394.19
- CAN.G420.10
- CAN.G438.40
- CAN.G467.1
- CAN.G48.31
- CAN.G488.29
- CAN.G610.69
- CAN.G62.35
- CAN.G65.60
- CAN.G777.1
- CAN.G861.16

Solute transport > channels > MIP family > small basic intrinsic protein (SIP) (3):
- CAN.G245.6
- CAN.G415.6
- CAN.G960.54

Solute transport > channels > MIP family > X-intrinsic protein (XIP) (2):
- CAN.G588.13
- CAN.G564.27
